Transport, extracellular in Kitasatospora purpeofusca NRRL B 1817
Subsystem of EMBL GEMs Kitasatospora purpeofusca NRRL B 1817, a genome-scale metabolic model of Kitasatospora purpeofusca NRRL B 1817. It holds 34 reactions and 22 genes.
The model file names no subsystems; reactions are grouped by the subsystem or pathway that their identifiers have in BiGG, VMH, KEGG or MetaCyc, so a group may be only a fragment of its pathway.

1. 4 aminobutyrate reversible transport in via proton symport (ABUTt2r)
   4-Aminobutanoate [extracellular space] + H+ [extracellular space] <=> 4-Aminobutanoate [cytosol] + H+ [cytosol]
   Genes: WP_030397023.1

2. Acetaldehyde reversible transport (ACALDt)
   Acetaldehyde [extracellular space] <=> Acetaldehyde [cytosol]
   Genes: none (spontaneous)

3. L alanine reversible transport via proton symport (ALAt2r)
   L-Alanine [extracellular space] + H+ [extracellular space] <=> L-Alanine [cytosol] + H+ [cytosol]
   Genes: WP_051742547.1

4. L arganine reversible transport via proton symport (ARGt2r)
   L-Arginine [extracellular space] + H+ [extracellular space] => L-Arginine [cytosol] + H+ [cytosol]
   Genes: WP_030392162.1

5. ARGtiDF (ARGt5r)
   L-Arginine [extracellular space] <=> L-Arginine [cytosol]
   Genes: WP_051755268.1

6. Benzoate transport (diffusion) (BZt)
   Benzoate [extracellular space] <=> Benzoate [cytosol]
   Genes: none (spontaneous)

7. Choline transport via proton symport (CHLt2)
   Choline [extracellular space] + H+ [extracellular space] <=> Choline [cytosol] + H+ [cytosol]

8. CO2 transporter via diffusion (CO2t)
   CO2 [extracellular space] <=> CO2 [cytosol]
   Genes: none (spontaneous)

9. Deoxyadenosine transport in via proton symport (DADNt2)
   Deoxyadenosine [extracellular space] + H+ [extracellular space] => Deoxyadenosine [cytosol] + H+ [cytosol]
   Genes: WP_030397211.1

10. D-glucose transport in via proton symport (GLCt2)
   D-Glucose [extracellular space] + H+ [extracellular space] => D-Glucose [cytosol] + H+ [cytosol]
   Genes: WP_030393692.1

11. Glyceraldehyde facilitated diffusion (GLYALDt)
   D-Glyceraldehyde [extracellular space] <=> D-Glyceraldehyde [cytosol]
   Genes: WP_030396849.1

12. Glycerol transport via channel (GLYCt)
   Glycerol [cytosol] <=> Glycerol [extracellular space]
   Genes: WP_030396849.1

13. Glycine reversible transport via proton symport (GLYt2r)
   Glycine [extracellular space] + H+ [extracellular space] <=> Glycine [cytosol] + H+ [cytosol]
   Genes: WP_051742547.1

14. Guanosine transport in via proton symport (GSNt2)
   Guanosine [extracellular space] + H+ [extracellular space] => Guanosine [cytosol] + H+ [cytosol]
   Genes: WP_030397211.1

15. Guanine reversible transport via proton symport (GUAt2r)
   Guanine [extracellular space] + H+ [extracellular space] => Guanine [cytosol] + H+ [cytosol]
   Genes: WP_030392054.1 or WP_030393590.1

16. H2O transport via diffusion (H2Ot)
   H2O [extracellular space] <=> H2O [cytosol]
   Genes: none (spontaneous)

17. H2St
   Hydrogen sulfide [extracellular space] <=> Hydrogen sulfide [cytosol]
   Genes: none (spontaneous)

18. Hypoxanthine reversible transport via proton symport (HXANt2r)
   H+ [extracellular space] + Hypoxanthine [extracellular space] => H+ [cytosol] + Hypoxanthine [cytosol]
   Genes: WP_030392054.1 or WP_030393590.1

19. Potassium reversible transport  via proton symport (Kt2r)
   H+ [extracellular space] + Potassium [extracellular space] => H+ [cytosol] + Potassium [cytosol]
   Genes: WP_078879944.1

20. LYStiDF (LYSt5r)
   L-Lysine [extracellular space] <=> L-Lysine [cytosol]
   Genes: WP_051755268.1

21. Maltotetraose transport via ABC system (MALTTTRabc), EC 3.6.3
   ATP [cytosol] + H2O [cytosol] + Maltotetraose [extracellular space] => ADP [cytosol] + H+ [cytosol] + Maltotetraose [cytosol] + Phosphate [cytosol]
   Genes: WP_030392206.1 and OG715_RS34670 and WP_078880369.1

22. Sodium proton antiporter  HNA is 11 (NAt3_1)
   Sodium [cytosol] + H+ [extracellular space] => H+ [cytosol] + Sodium [extracellular space]
   Genes: WP_030394146.1 or WP_051742027.1

23. Ammonia reversible transport (NH4t)
   Ammonium [extracellular space] <=> Ammonium [cytosol]
   Genes: WP_037781668.1 (can also be spontaneous)

24. NO transport (diffusion) (NOt)
   Nitric oxide [extracellular space] <=> Nitric oxide [cytosol]

25. O2 transport  diffusion (O2t)
   O2 [extracellular space] <=> O2 [cytosol]
   Genes: none (spontaneous)

26. Phosphate reversible transport via symport (PIt2r)
   H+ [extracellular space] + Phosphate [extracellular space] <=> H+ [cytosol] + Phosphate [cytosol]
   Genes: WP_030397521.1

27. Pantothenate reversible transport via proton symport (PNTOt2)
   H+ [extracellular space] + (R)-Pantothenate [extracellular space] <=> H+ [cytosol] + (R)-Pantothenate [cytosol]
   Genes: WP_030398264.1

28. L proline reversible transport via proton symport (PROt2r)
   H+ [extracellular space] + L-Proline [extracellular space] <=> H+ [cytosol] + L-Proline [cytosol]
   Genes: WP_030392875.1 or WP_051742547.1

29. Spermidine transport out via proton antiport (SPMDt3)
   Spermidine [cytosol] + H+ [extracellular space] => H+ [cytosol] + Spermidine [extracellular space]
   Genes: WP_078879694.1

30. Succinate transport via proton symport (SUCCt2r)
   H+ [extracellular space] + Succinate [extracellular space] <=> H+ [cytosol] + Succinate [cytosol]
   Genes: WP_078879658.1

31. Urea transport via facilitate diffusion (UREAt)
   Urea [extracellular space] <=> Urea [cytosol]
   Genes: WP_030396849.1

32. Xanthosine transport in via proton symport (XTSNt2)
   H+ [extracellular space] + Xanthosine [extracellular space] <=> H+ [cytosol] + Xanthosine [cytosol]
   Genes: WP_030397211.1

33. Ornithine transport via diffusion (ORNt)
   Ornithine [extracellular space] <=> Ornithine [cytosol]
   Genes: WP_051755268.1

34. Putrescine/ornithine antiporter (PTRCORNt7)
   Ornithine [cytosol] + Putrescine [extracellular space] <=> Putrescine [cytosol] + Ornithine [extracellular space]
   Genes: WP_030396288.1